Multi-process regulation > phosphatidylinositol and inositol phosphate system > biosynthesis > phosphatidylinositol kinase activities > phosphatidylinositol 3,5-bisphosphate biosynthesis scaffold protein (VAC14)
Schrenkiella parvula, MapMan bin assignment (PLAZA 5.0)

Identifier: 27.5.1.4.5
Parent bin: Multi-process regulation > phosphatidylinositol and inositol phosphate system > biosynthesis > phosphatidylinositol kinase activities

Genes assigned to this bin (1):
- Sp2g13150
